Carbohydrate metabolism > nucleotide sugar biosynthesis > UDP-D-glucuronic acid synthesis > myo-inositol oxidation pathway (MIOP) > myo-inositol-1-phosphate phosphatase
Arabidopsis thaliana, MapMan bin assignment (Mercator4 X4, Ensembl Plants 39)

Identifier: 3.8.3.2.2
Parent bin: Carbohydrate metabolism > nucleotide sugar biosynthesis > UDP-D-glucuronic acid synthesis > myo-inositol oxidation pathway (MIOP)

Genes assigned to this bin (1):
- VTC4 (Inositol monophosphatase family protein)
